Organism: Tursiops truncatus. Proteins placed by automatic annotation (unreviewed entries).

Sub-pathway: protoheme from protoporphyrin-IX
Step 1 of 1: protoporphyrin ferrochelatase (EC 4.98.1.1). Genes: FECH (A0A2U4BHH7)
  heme b + 2 H(+) = protoporphyrin IX + Fe(2+) [RHEA:22584]

Pathway: protoheme biosynthesis (porphyrin-containing compound metabolism) in Tursiops truncatus.
